A KEGG organism pathway
Organism: Castellaniella ginsengisoli (Prokaryotes > Bacteria > Betaproteobacteria > Castellaniella)
Derived from the reference map by orthology, which does not show that the pathway is active here.

[Reactions]
Benzoyl phosphate => Benzoate. Benzoyl phosphate + H2O <=> Benzoate + Orthophosphate (R01421, EC 3.6.1.7). Catalysed by acylphosphatase: ABRZ00_12095.
Vanillate => 3,4-Dihydroxybenzoate. Vanillate + Oxygen + NADH + H+ <=> 3,4-Dihydroxybenzoate + NAD+ + H2O + Formaldehyde (R05274, EC 1.14.13.82). Catalysed by vanillate monooxygenase: ABRZ00_13720; vanillate monooxygenase ferredoxin subunit: ABRZ00_13715.
3,4-Dihydroxybenzoate => 4-Carboxy-2-hydroxymuconate semialdehyde. 3,4-Dihydroxybenzoate + Oxygen <=> 4-Carboxy-2-hydroxymuconate semialdehyde (R01632, EC 1.13.11.8). Catalysed by protocatechuate 4,5-dioxygenase, alpha chain: ligA (ABRZ00_13665), ABRZ00_13740; protocatechuate 4,5-dioxygenase, beta chain: ABRZ00_13660, ABRZ00_13735.
Phenol => Catechol. Phenol + Oxygen + NADPH + H+ <=> Catechol + NADP+ + H2O (R00815, EC 1.14.13.7). Catalysed by phenol 2-monooxygenase (NADPH): ABRZ00_01415.
Phenol => 4-Hydroxybenzoate. 4-Hydroxybenzoate <=> Phenol + CO2 (R01238, EC 4.1.1.61). Catalysed by flavin prenyltransferase: ABRZ00_03895.
Crotonoyl-CoA => (S)-3-Hydroxybutanoyl-CoA. (S)-3-Hydroxybutanoyl-CoA <=> Crotonoyl-CoA + H2O (R03026, EC 4.2.1.17). Catalysed by enoyl-CoA hydratase: ABRZ00_06890.
3-O-Methylgallate => 2-Pyrone-4,6-dicarboxylate. 3-O-Methylgallate + Oxygen <=> 2-Pyrone-4,6-dicarboxylate + Methanol (R04280, EC 1.13.11.8). Catalysed by protocatechuate 4,5-dioxygenase, alpha chain: ligA, ABRZ00_13740; protocatechuate 4,5-dioxygenase, beta chain: ABRZ00_13660, ABRZ00_13735.
2-Pyrone-4,6-dicarboxylate => (1E)-4-Oxobut-1-ene-1,2,4-tricarboxylate. 2-Pyrone-4,6-dicarboxylate + H2O <=> (1E)-4-Oxobut-1-ene-1,2,4-tricarboxylate (R04277, EC 3.1.1.57). Catalysed by 2-pyrone-4,6-dicarboxylate lactonase: ABRZ00_13670.
Gallate => (1E)-4-Oxobut-1-ene-1,2,4-tricarboxylate. Gallate + Oxygen <=> (1E)-4-Oxobut-1-ene-1,2,4-tricarboxylate (R09565, EC 1.13.11.57, 1.13.11.8). Catalysed by gallate dioxygenase: ABRZ00_01430; protocatechuate 4,5-dioxygenase, alpha chain: ligA, ABRZ00_13740; protocatechuate 4,5-dioxygenase, beta chain: ABRZ00_13660, ABRZ00_13735.
3-O-Methylgallate => 4-Carboxy-2-hydroxy-6-methoxy-6-oxohexa-2,4-dienoate. 3-O-Methylgallate + Oxygen <=> 4-Carboxy-2-hydroxy-6-methoxy-6-oxohexa-2,4-dienoate (R09272, EC 1.13.11.8). Catalysed by protocatechuate 4,5-dioxygenase, alpha chain: ligA, ABRZ00_13740; protocatechuate 4,5-dioxygenase, beta chain: ABRZ00_13660, ABRZ00_13735.
2-Hydroxy-2-hydropyrone-4,6-dicarboxylate + NAD+ <=> 2-Pyrone-4,6-dicarboxylate + NADH + H+ (R04278, EC 1.1.1.312). Catalysed by 2-hydroxy-4-carboxymuconate semialdehyde hemiacetal dehydrogenase: ABRZ00_13655.
2-Hydroxy-2-hydropyrone-4,6-dicarboxylate + NADP+ <=> 2-Pyrone-4,6-dicarboxylate + NADPH + H+ (R04279, EC 1.1.1.312). Catalysed by 2-hydroxy-4-carboxymuconate semialdehyde hemiacetal dehydrogenase: ABRZ00_13655.

Name of this pathway: Aminobenzoate degradation - Castellaniella ginsengisoli
KEGG pathway cgin00627
Class: Metabolism > Xenobiotics biodegradation and metabolism
